A KEGG organism pathway
Organism: Diospyros lotus (date-plum) (Eukaryotes > Plants > Eudicots > Ebony family)
Derived from the reference map by orthology, which does not show that the pathway is active here.
Only part of this genome's gene assignments is listed here.

Reactions:
* 5-Carboxy-2-pentenoyl-CoA => (3S)-3-Hydroxyadipyl-CoA. 5-Carboxy-2-pentenoyl-CoA + H2O <=> (3S)-3-Hydroxyadipyl-CoA (R06942, EC 4.2.1.17). Catalysed by enoyl-CoA hydratase: 127812309.
* (3S)-3-Hydroxyadipyl-CoA => 3-Oxoadipyl-CoA. (3S)-3-Hydroxyadipyl-CoA + NAD+ <=> 3-Oxoadipyl-CoA + NADH + H+ (R06941, EC 1.1.1.157). Catalysed by 3-hydroxybutyryl-CoA dehydrogenase: 127791393.
* Phenylpyruvate <=> L-Phenylalanine. L-Phenylalanine + 2-Oxoglutarate <=> Phenylpyruvate + L-Glutamate (R00694, EC 2.6.1.1, 2.6.1.5). Catalysed by aspartate aminotransferase, chloroplastic: 127788709; tyrosine aminotransferase: 127792395; aspartate aminotransferase, cytoplasmic: 127812967; bifunctional aspartate aminotransferase and glutamate/aspartate-prephenate aminotransferase: 127800707.
* Phenylpyruvate <=> 2-Hydroxy-3-phenylpropenoate (R01378, EC 5.3.2.1). Catalysed by phenylpyruvate tautomerase: 127791178.
* 2-Phenylacetamide => Phenylacetic acid. 2-Phenylacetamide + H2O <=> Phenylacetic acid + Ammonia (R02540, EC 3.5.1.4). Catalysed by amidase: 127801066.
* L-Phenylalanine => Phenethylamine. L-Phenylalanine <=> Phenethylamine + CO2 (R00699, EC 4.1.1.28). Catalysed by aromatic-L-amino-acid/L-tryptophan decarboxylase: 127797456, 127812081.
* Phenethylamine <=> Phenylacetaldehyde. Phenethylamine + Oxygen + H2O <=> Phenylacetaldehyde + Ammonia + Hydrogen peroxide (R02613, EC 1.4.3.21). Catalysed by primary-amine oxidase: 127795509, 127813417.

This pathway is Phenylalanine metabolism - Diospyros lotus (date-plum).
KEGG pathway dlt00360
Class: Metabolism > Amino acid metabolism
